A KEGG organism pathway
Organism: Halogeometricum borinquense (Prokaryotes > Archaea > Methanobacteriota > Halogeometricum)
Projected from a reference pathway through KEGG orthologs, so not all of it need apply to this organism.

[Reaction sequence 1 (genes listed for only part of it)]
1) Acetyl-CoA <=> Acetoacetyl-CoA. 2 Acetyl-CoA <=> CoA + Acetoacetyl-CoA (R00238, EC 2.3.1.9). Catalysed by acetyl-CoA C-acetyltransferase: Hbor_22070, Hbor_23830, Hbor_30010, Hbor_33580.
2) Acetoacetyl-CoA + Acetyl-CoA => (S)-3-Hydroxy-3-methylglutaryl-CoA. (S)-3-Hydroxy-3-methylglutaryl-CoA + CoA <=> Acetyl-CoA + H2O + Acetoacetyl-CoA (R01978, EC 2.3.3.10). Catalysed by hydroxymethylglutaryl-CoA synthase: Hbor_08530, Hbor_33570.
3) (S)-3-Hydroxy-3-methylglutaryl-CoA => (R)-Mevalonate. (R)-Mevalonate + CoA + 2 NADP+ <=> (S)-3-Hydroxy-3-methylglutaryl-CoA + 2 NADPH + 2 H+ (R02082, EC 1.1.1.34). Catalysed by hydroxymethylglutaryl-CoA reductase (NADPH): Hbor_10010.
4) (R)-Mevalonate => (R)-5-Phosphomevalonate. ATP + (R)-Mevalonate <=> ADP + (R)-5-Phosphomevalonate (R02245, EC 2.7.1.36). Catalysed by mevalonate kinase: Hbor_12290.
5) (R)-5-Phosphomevalonate => trans-Anhydromevalonate 5-phosphate. Reaction R12894. No gene is listed for this step.
6) trans-Anhydromevalonate 5-phosphate => Isopentenyl phosphate. Reaction R12895. No gene is listed for this step.
* Alternative to steps 5-6: (R)-5-Phosphomevalonate => Isopentenyl phosphate. (R)-5-Phosphomevalonate + ATP <=> Isopentenyl phosphate + ADP + Orthophosphate + CO2 (R10561, EC 4.1.1.99). Catalysed by phosphomevalonate decarboxylase: Hbor_18190.
7) From the product of step 3: (R)-Mevalonate => (R)-Mevalonate 3-phosphate. Reaction R10779. No gene is listed for this step.
8) (R)-Mevalonate 3-phosphate => (R)-Mevalonate 3,5-bisphosphate. Reaction R10780. No gene is listed for this step.
9) (R)-Mevalonate 3,5-bisphosphate => Isopentenyl phosphate. Reaction R10781. No gene is listed for this step.
10) Isopentenyl phosphate => Isopentenyl diphosphate. ATP + Isopentenyl phosphate <=> ADP + Isopentenyl diphosphate (R10093, EC 2.7.4.26). Catalysed by isopentenyl phosphate kinase: Hbor_12300.
11) Isopentenyl diphosphate <=> Dimethylallyl diphosphate (R01123, EC 5.3.3.2). Catalysed by isopentenyl-diphosphate Delta-isomerase: Hbor_09080.

[Reaction sequence 2]
1) Dimethylallyl diphosphate + Isopentenyl diphosphate => Geranyl diphosphate. Dimethylallyl diphosphate + Isopentenyl diphosphate <=> Diphosphate + Geranyl diphosphate (R01658, EC 2.5.1.1). Catalysed by geranylgeranyl diphosphate synthase, type I: geranylgeranyl-diphosphate synthase (Hbor_11930), Hbor_28690.
2) Geranyl diphosphate + Isopentenyl diphosphate => trans,trans-Farnesyl diphosphate. Geranyl diphosphate + Isopentenyl diphosphate <=> Diphosphate + trans,trans-Farnesyl diphosphate (R02003, EC 2.5.1.10). Catalysed by geranylgeranyl diphosphate synthase, type I: geranylgeranyl-diphosphate synthase, Hbor_28690.
3) trans,trans-Farnesyl diphosphate + Isopentenyl diphosphate => Geranylgeranyl diphosphate. trans,trans-Farnesyl diphosphate + Isopentenyl diphosphate <=> Diphosphate + Geranylgeranyl diphosphate (R02061, EC 2.5.1.29). Catalysed by geranylgeranyl diphosphate synthase, type I: geranylgeranyl-diphosphate synthase, Hbor_28690.

[Further reactions]
* trans,trans-Farnesyl diphosphate => di-trans,poly-cis-Undecaprenyl diphosphate. trans,trans-Farnesyl diphosphate + 8 Isopentenyl diphosphate <=> di-trans,poly-cis-Undecaprenyl diphosphate + 8 Diphosphate (R06447, EC 2.5.1.31). Catalysed by undecaprenyl diphosphate synthase: Hbor_07320.
* Geranylgeranyl diphosphate => tritrans,heptacis-Undecaprenyl diphosphate. Geranylgeranyl diphosphate + 7 Isopentenyl diphosphate <=> 7 Diphosphate + tritrans,heptacis-Undecaprenyl diphosphate (R09730, EC 2.5.1.89). Catalysed by tritrans,polycis-undecaprenyl-diphosphate synthase [geranylgeranyl-diphosphate specific]: Hbor_07310.

This pathway is Terpenoid backbone biosynthesis - Halogeometricum borinquense.
KEGG pathway hbo00900
Class: Metabolism > Metabolism of terpenoids and polyketides

[Modules complete in this genome]
* C10-C20 isoprenoid biosynthesis, bacteria (M00364)
* C10-C20 isoprenoid biosynthesis, archaea (M00365)
* C5 isoprenoid biosynthesis, mevalonate pathway, archaea (M00849)
